Organism: Homo sapiens

Predicted complexes listed under this subunit:
STK17B, AFMID, [this subunit] [hu.MAP]

Subunit: TOMM40L